Tetrahydrofolate biosynthesis in Novosphingobium pentaromativorans US6-1

Class: Cofactor biosynthesis. Proteins placed by automatic annotation (unreviewed entries).

Sub-pathway: 5,6,7,8-tetrahydrofolate from 7,8-dihydrofolate
Step 1 of 1: dihydrofolate reductase (EC 1.5.1.3). Genes: NSU_1766 (G6EBP5)
  (6S)-5,6,7,8-tetrahydrofolate + NADP(+) = 7,8-dihydrofolate + NADPH + H(+) [RHEA:15009]

Not placed at a step:
Other members. Genes: NSU_0603 (G6E8D2)
